L-homocysteine biosynthesis in Pseudomonas frederiksbergensis

Class: Amino-acid biosynthesis. Proteins placed by automatic annotation (unreviewed entries).

Sub-pathway: L-homocysteine from S-adenosyl-L-homocysteine
Step 1 of 1: adenosylhomocysteinase (EC 3.13.2.1). Genes: ahcY (BLL42_16130, A0A1J0EM99), BK666_26560 (A0A423JRE9)
  S-adenosyl-L-homocysteine + H2O = L-homocysteine + adenosine [RHEA:21708]
